Methionine Metabolism in Legionella norrlandica LEGN
Subsystem of EMBL GEMs Legionella norrlandica LEGN, a genome-scale metabolic model of Legionella norrlandica LEGN. It holds 16 reactions and 5 genes.
The model file names no subsystems; reactions are grouped by the subsystem or pathway that their identifiers have in BiGG, VMH, KEGG or MetaCyc, so a group may be only a fragment of its pathway.

reaction | equation | compartment | EC | gene rule | PMID
HSERTA: Homoserine O trans acetylase | Acetyl-CoA + L-Homoserine <-> CoA + O Acetyl L homoserine | cytosol | 2.3.1.31 | - | -
AHSERL2: O acetylhomoserine  thiol  lyase | Hydrogen sulfide + O Acetyl L homoserine -> Acetate + H+ + L-Homocysteine | cytosol | 2.5.1.49 | WP_035887040.1 | -
AHCi: Adenosylhomocysteinase | S-Adenosyl-L-homocysteine + H2O <-> Adenosine + L-Homocysteine | cytosol | 3.3.1.1 | WP_035888978.1 | -
CYSTS: Cystathionine beta synthase | L-Homocysteine + L-Serine -> L-Cystathionine + H2O | cytosol | 4.2.1.22 | WP_035891277.1 | -
CYSTGL: Cystathionine g lyase | L-Cystathionine + H2O -> 2-Oxobutanoate + L-Cysteine + Ammonium | cytosol | 4.4.1.1 | WP_035887040.1 | -
METB1: Metb1 | L-Cysteine + O Acetyl L homoserine -> Acetate + L-Cystathionine + H+ | cytosol | 2.5.1.48 | WP_035887040.1 | -
SHSL1: O-succinylhomoserine lyase (L-cysteine) | L-Cysteine + O-Succinyl-L-homoserine -> L-Cystathionine + H+ + Succinate | cytosol | 2.5.1.48 | WP_035887040.1 | -
HSST: Homoserine O-succinyltransferase | L-Homoserine + Succinyl-CoA -> CoA + O-Succinyl-L-homoserine | cytosol | 2.3.1.46 | - | -
SHSL2r: O-succinylhomoserine lyase (H2S) | Hydrogen sulfide + O-Succinyl-L-homoserine -> H+ + L-Homocysteine + Succinate | cytosol | 2.5.1.48 | WP_035887040.1 | -
SHSL4r: O succinylhomoserine lyase  elimination   reversible | H2O + O-Succinyl-L-homoserine -> 2-Oxobutanoate + H+ + Ammonium + Succinate | cytosol | 4.2.99.9 | WP_035887040.1 | -
CYTOM: Cytosine 5 methyltransferase | S-Adenosyl-L-methionine + Cytosine <-> S-Adenosyl-L-homocysteine + H+ + 5-Methylcytosine | cytosol | 2.1.1.37 | - | -
METAT: Methionine adenosyltransferase | ATP + H2O + L-Methionine -> S-Adenosyl-L-methionine + Phosphate + Diphosphate | cytosol | 2.5.1.6 | WP_035888983.1 | -
METOX1s: Methionine oxidation (spontaneous) | Hydrogen peroxide + L-Methionine -> H2O + L-Methionine Sulfoxide | cytosol | - | none (spontaneous) | -
METSOXR1: L-methionine-S-oxide reductase | L-Methionine Sulfoxide + Reduced thioredoxin -> H2O + L-Methionine + Oxidized thioredoxin | cytosol | 1.8.4.14 | WP_035887400.1 | -
METOX2s: Methionine oxidation 2 (spontaneous) | Hydrogen peroxide + L-Methionine -> H2O + L-methionine-R-sulfoxide | cytosol | - | none (spontaneous) | -
METSOXR2: L-methionine-R-sulfoxide reductase | L-methionine-R-sulfoxide + Reduced thioredoxin -> H2O + L-Methionine + Oxidized thioredoxin | cytosol | 1.8.4.14 | WP_035887400.1 | -

Genes: WP_035888978.1, WP_035887040.1, WP_035891277.1, WP_035888983.1, WP_035887400.1